MapMan bin: Protein homeostasis > autophagy > phagophore expansion > membrane shuttling > ATG9-2-18 membrane-recruiting complex
Species: Oropetium thomaeum
Database: MapMan bin assignment (PLAZA 5.0)
Identifier: 19.3.3.5.1
Parent bin: Protein homeostasis > autophagy > phagophore expansion > membrane shuttling
Child terms with annotated genes: Protein homeostasis > autophagy > phagophore expansion > membrane shuttling > ATG9-2-18 membrane-recruiting complex > component ATG9 (1); Protein homeostasis > autophagy > phagophore expansion > membrane shuttling > ATG9-2-18 membrane-recruiting complex > component ATG2 (1); Protein homeostasis > autophagy > phagophore expansion > membrane shuttling > ATG9-2-18 membrane-recruiting complex > component ATG18 (7)

Protein homeostasis > autophagy > phagophore expansion > membrane shuttling > ATG9-2-18 membrane-recruiting complex > component ATG9 (1):
Ot_Chr4_g00691

Protein homeostasis > autophagy > phagophore expansion > membrane shuttling > ATG9-2-18 membrane-recruiting complex > component ATG2 (1):
Ot_Chr2_g16058

Protein homeostasis > autophagy > phagophore expansion > membrane shuttling > ATG9-2-18 membrane-recruiting complex > component ATG18 (7):
Ot_Chr1_g04467 Ot_Chr3_g09876 Ot_Chr3_g18551 Ot_Chr3_gn33987 Ot_Chr5_g03074 Ot_Chr5_g05120 Ot_Chr7_g10254
